FAD biosynthesis in Bacillus spizizenii TU-B-10

Class: Cofactor biosynthesis. Proteins placed by automatic annotation (unreviewed entries).

Sub-pathway: FAD from FMN
Step 1 of 1: FAD synthase (EC 2.7.7.2); riboflavin kinase (EC 2.7.1.26). Genes: ribF (GYO_2024, G4NV97)
  FMN + ATP + H(+) = FAD + diphosphate [RHEA:17237]
  riboflavin + ATP = FMN + ADP + H(+) [RHEA:14357]
